L-lysine biosynthesis via DAP pathway in Neobacillus piezotolerans

Class: Amino-acid biosynthesis. Proteins placed by automatic annotation (unreviewed entries).

Sub-pathway: (S)-tetrahydrodipicolinate from L-aspartate
Step 1 of 4: aspartate kinase (EC 2.7.2.4). Genes: DRW41_14685 (A0A3D8GPK6), DRW41_03285 (A0A3D8GVW1)
  L-aspartate + ATP = 4-phospho-L-aspartate + ADP [RHEA:23776]
Step 2 of 4: aspartate-semialdehyde dehydrogenase (EC 1.2.1.11). Genes: asd (DRW41_03280, A0A3D8GWL8)
  L-aspartate 4-semialdehyde + phosphate + NADP(+) = 4-phospho-L-aspartate + NADPH + H(+) [RHEA:24284]
Step 3 of 4: 4-hydroxy-tetrahydrodipicolinate synthase (EC 4.3.3.7). Genes: dapA (DRW41_03290, A0A3D8GWP8)
  L-aspartate 4-semialdehyde + pyruvate = (2S,4S)-4-hydroxy-2,3,4,5-tetrahydrodipicolinate + H2O + H(+) [RHEA:34171]
Step 4 of 4: 4-hydroxy-tetrahydrodipicolinate reductase (EC 1.17.1.8). Genes: dapB (DRW41_12560, A0A3D8GPF0)
  (S)-2,3,4,5-tetrahydrodipicolinate + NAD(+) + H2O = (2S,4S)-4-hydroxy-2,3,4,5-tetrahydrodipicolinate + NADH + H(+) [RHEA:35323]
  (S)-2,3,4,5-tetrahydrodipicolinate + NADP(+) + H2O = (2S,4S)-4-hydroxy-2,3,4,5-tetrahydrodipicolinate + NADPH + H(+) [RHEA:35331]

Sub-pathway: DL-2,6-diaminopimelate from (S)-tetrahydrodipicolinate
Step 1 of 1: diaminopimelate dehydrogenase (EC 1.4.1.16). Genes: DRW41_11295 (A0A3D8GQC4)
  meso-2,6-diaminopimelate + NADP(+) + H2O = (S)-2-amino-6-oxoheptanedioate + NH4(+) + NADPH + H(+) [RHEA:13561]

Sub-pathway: LL-2,6-diaminopimelate from (S)-tetrahydrodipicolinate (acetylase route)
Step 1 of 3: tetrahydrodipicolinate N-acetyltransferase (EC 2.3.1.89). Genes: dapD (DRW41_02255, A0A3D8GVC0)
  (S)-2,3,4,5-tetrahydrodipicolinate + acetyl-CoA + H2O = L-2-acetamido-6-oxoheptanedioate + CoA [RHEA:13085]
Step 3 of 3: N-acetyldiaminopimelate deacetylase (EC 3.5.1.47). Genes: DRW41_02260 (A0A3D8GW32)
  N-acetyl-(2S,6S)-2,6-diaminopimelate + H2O = (2S,6S)-2,6-diaminopimelate + acetate [RHEA:20405]

Sub-pathway: LL-2,6-diaminopimelate from (S)-tetrahydrodipicolinate (succinylase route)
Step 3 of 3: succinyl-diaminopimelate desuccinylase (EC 3.5.1.18). Genes: DRW41_19160 (A0A3D8GLG2)
  N-succinyl-(2S,6S)-2,6-diaminopimelate + H2O = (2S,6S)-2,6-diaminopimelate + succinate [RHEA:22608]

Sub-pathway: DL-2,6-diaminopimelate from LL-2,6-diaminopimelate
Step 1 of 1: diaminopimelate epimerase (EC 5.1.1.7). Genes: dapF (DRW41_13095, A0A3D8GQA1)
  (2S,6S)-2,6-diaminopimelate = meso-2,6-diaminopimelate [RHEA:15393]

Sub-pathway: L-lysine from DL-2,6-diaminopimelate
Step 1 of 1: diaminopimelate decarboxylase (EC 4.1.1.20). Genes: lysA (DRW41_20540, A0A3D8GL21)
  meso-2,6-diaminopimelate + H(+) = L-lysine + CO2 [RHEA:15101]
